XMP biosynthesis via de novo pathway in Clostridium thermobutyricum

Class: Purine metabolism. Proteins placed by automatic annotation (unreviewed entries).

Sub-pathway: XMP from IMP
Step 1 of 1: IMP dehydrogenase (EC 1.1.1.205). Genes: guaB (HMPREF1092_02281, N9XXK4)
  IMP + NAD(+) + H2O = XMP + NADH + H(+) [RHEA:11708]
